# RNA polymerase - 'Prunus avium' virescence phytoplasma
KEGG pathway pavv03020
Organism: 'Prunus avium' virescence phytoplasma (Prokaryotes > Bacteria > Mycoplasmatota > Phytoplasma)
The steps and any description are KEGG's general ones. This genome's genes are matched to them by orthology.
Only part of this genome's gene assignments is listed here.
Class: Genetic Information Processing > Transcription

## Genes
- rpoZ (JNO41_02495): DNA-directed RNA polymerase subunit omega [K03060; EC 2.7.7.6]
